Fructose and mannose metabolism - Acanthamoeba castellanii
KEGG pathway acan00051
Organism: Acanthamoeba castellanii (Eukaryotes > Protists > Amoebozoa > Acanthamoeba)
Genes are placed on KEGG's reference pathway by orthology. The organism may not use every step.
Class: Metabolism > Carbohydrate metabolism

GDP-Man biosynthesis, Fru-6P => GDP-Man (module M01000, complete in this genome)
Step 1: D-Fructose 6-phosphate <=> D-Mannose 6-phosphate. D-Mannose 6-phosphate <=> D-Fructose 6-phosphate (R00772, EC 5.3.1.8). Catalysed by mannose-6-phosphate isomerase: ACA1_054360.
Step 2: D-Mannose 6-phosphate <=> D-Mannose 1-phosphate (R01818, EC 5.4.2.8). Catalysed by phosphomannomutase: ACA1_251350.
Step 3: D-Mannose 1-phosphate => GDP-mannose. GTP + D-Mannose 1-phosphate <=> Diphosphate + GDP-mannose (R00885, EC 2.7.7.13). Catalysed by mannose-1-phosphate guanylyltransferase: ACA1_295690, ACA1_367300.

Further reactions
GDP-4-dehydro-6-deoxy-D-mannose => GDP-L-fucose. GDP-L-fucose + NADP+ <=> GDP-4-dehydro-6-deoxy-D-mannose + NADPH + H+ (R05692, EC 1.1.1.271). Catalysed by GDP-L-fucose synthase: ACA1_118490, ACA1_118600.
D-Fructose => D-Fructose 6-phosphate. ATP + D-Fructose <=> ADP + D-Fructose 6-phosphate (R00760, EC 2.7.1.4). Catalysed by fructokinase: ACA1_241720, ACA1_353580.
D-Fructose 6-phosphate => D-Fructose 1,6-bisphosphate. ATP + D-Fructose 6-phosphate <=> ADP + D-Fructose 1,6-bisphosphate (R00756, EC 2.7.1.11). Catalysed by 6-phosphofructokinase 1: ACA1_175190; ATP-dependent phosphofructokinase / diphosphate-dependent phosphofructokinase: ACA1_201580.
D-Fructose 1,6-bisphosphate => D-Fructose 6-phosphate. D-Fructose 1,6-bisphosphate + H2O <=> D-Fructose 6-phosphate + Orthophosphate (R00762, EC 3.1.3.11). Catalysed by fructose-1,6-bisphosphatase I: ACA1_200220.
D-Fructose 6-phosphate <=> D-Fructose 1,6-bisphosphate. Diphosphate + D-Fructose 6-phosphate <=> Orthophosphate + D-Fructose 1,6-bisphosphate (R00764, EC 2.7.1.90). Catalysed by diphosphate-dependent phosphofructokinase: ACA1_368710; ATP-dependent phosphofructokinase / diphosphate-dependent phosphofructokinase: ACA1_201580.
D-Glyceraldehyde 3-phosphate <=> Glycerone phosphate (R01015, EC 5.3.1.1). Catalysed by triosephosphate isomerase (TIM): ACA1_191150.
beta-D-Fructose 2,6-bisphosphate => D-Fructose 6-phosphate. beta-D-Fructose 2,6-bisphosphate + H2O <=> D-Fructose 6-phosphate + Orthophosphate (R00763, EC 3.1.3.46). Catalysed by 6-phosphofructo-2-kinase / fructose-2,6-biphosphatase 3: ACA1_155810.
beta-D-Fructose 2,6-bisphosphate => beta-D-Fructose 6-phosphate. beta-D-Fructose 2,6-bisphosphate + H2O <=> beta-D-Fructose 6-phosphate + Orthophosphate (R02731, EC 3.1.3.46). Catalysed by 6-phosphofructo-2-kinase / fructose-2,6-biphosphatase 3: ACA1_155810.
1,4-beta-D-Mannan => D-Mannose. 1,4-beta-D-Mannan + (n-1) H2O <=> n D-Mannose (R01332, EC 3.2.1.78). Catalysed by mannan endo-1,4-beta-mannosidase: ACA1_149090, ACA1_339390.
L-Rhamnonate => 2-Dehydro-3-deoxy-L-rhamnonate. L-Rhamnonate <=> 2-Dehydro-3-deoxy-L-rhamnonate + H2O (R03774, EC 4.2.1.90). Catalysed by L-rhamnonate dehydratase: ACA1_175200.
alpha-D-Glucose <=> D-Fructose (R00878, EC 5.3.1.5). Catalysed by xylose isomerase: ACA1_175510.
L-Fucose => L-Fucose 1-phosphate. ATP + L-Fucose <=> ADP + L-Fucose 1-phosphate (R03161, EC 2.7.1.52). Catalysed by fucokinase: ACA1_232880.
L-Fucose 1-phosphate <=> GDP-L-fucose. GTP + L-Fucose 1-phosphate <=> Diphosphate + GDP-L-fucose (R01951, EC 2.7.7.30). Catalysed by fucose-1-phosphate guanylyltransferase: ACA1_001300.

Modules complete in this genome
GDP-Man biosynthesis, Fru-6P => GDP-Man (M01000)
